Target: Defb25
Organism: Rattus norvegicus (translated from human by orthology)
Evidence: text mining, prediction, high-throughput screens or automatic expansion of pathway diagrams; not curated as such by hand
Identifier: Q32ZG7
Protein name: Beta-defensin 25

Text-mined or predicted regulation:
- Transcription factors without a cited paper, each regulates transcription of Defb25: A0A8I5ZMQ8, Egr1 [PAZAR, DoRothEA confidence D]